# Protein homeostasis > protein quality control > cytosolic  Hsp70 chaperone system

Organism: Dioscorea dumetorum
Source: MapMan bin assignment (PLAZA 5.0)

Protein homeostasis > protein quality control > cytosolic  Hsp70 chaperone system > chaperone (Hsp70) (8):
DDU377G0021, DDU743G0003, DDU815G0013, DDU059G0129, DDU801G0039, DDU059G0189, DDU743G0064, DDU815G0005

Protein homeostasis > protein quality control > cytosolic  Hsp70 chaperone system > co-chaperone (Hsp40) (16):
- DDU102G0275
- DDU174G0036
- DDU229G0014
- DDU230G0008
- DDU314G0101
- DDU314G0457
- DDU439G0012
- DDU509G0154
- DDU532G0005
- DDU550G0291
- DDU556G0515
- DDU556G0544
- DDU556G0881
- DDU565G0338
- DDU693G0534
- DDU792G0029

Protein homeostasis > protein quality control > cytosolic  Hsp70 chaperone system > nucleotide exchange factor (FES1) (1):
DDU550G0824

Protein homeostasis > protein quality control > cytosolic  Hsp70 chaperone system > nucleotide exchange factor (BAG) (7):
DDU637G0024, DDU479G0058, DDU826G0015, DDU272G0245, DDU205G0049, DDU273G0109, DDU743G0129

Identifier: 19.1.5
Parent bin: Protein homeostasis > protein quality control
Child terms with annotated genes: Protein homeostasis > protein quality control > cytosolic  Hsp70 chaperone system > chaperone (Hsp70) (8); Protein homeostasis > protein quality control > cytosolic  Hsp70 chaperone system > co-chaperone (Hsp40) (16); Protein homeostasis > protein quality control > cytosolic  Hsp70 chaperone system > nucleotide exchange factor (FES1) (1); Protein homeostasis > protein quality control > cytosolic  Hsp70 chaperone system > nucleotide exchange factor (BAG) (7)
